Carbohydrate-active enzymes of one genome, by CAZy family (locus or protein name [GenBank protein]).
Glycoside Hydrolases (GH) in 5 proteins; GlycosylTransferases (GT) in 5 proteins; Carbohydrate-Binding Modules (CBM) in 7 proteins

GH23
  KEA67_00210 [QUK72409.1]
GH23+CBM50+CBM50
  KEA67_03115 [QUK72009.1]
GH57
  KEA67_00760 [QUK72506.1]
  KEA67_01780 [QUK72678.1]
GH63
  KEA67_04615 [QUK72276.1]
GT26
  KEA67_01410 [QUK72615.1]
GT28
  KEA67_02605 (MurG) [QUK72820.1]
GT51
  KEA67_03540 [QUK72080.1]
GT119
  KEA67_02485 (RodA) [QUK72803.1]
  KEA67_01925 (FtsW) [QUK72704.1]
CBM50
  KEA67_00800 [QUK72514.1]
  KEA67_00205 [QUK72408.1]
  KEA67_01315 [QUK72600.1]
  KEA67_03545 [QUK72872.1]
CBM50+CBM50
  KEA67_04300 [QUK72220.1]
  KEA67_02200 [QUK72754.1]

Name of this entry: Treponema pallidum UAB160xe.